# Carbohydrate metabolism > plastidial glycolysis > pyruvate kinase

Organism: Aquilegia oxysepala
Source: MapMan bin assignment (PLAZA 5.0)

Genes assigned to this bin (4):
Aqoxy2G03495, Aqoxy3G02471, Aqoxy5G04045, Aqoxy6G01505

Identifier: 3.12.8
Parent bin: Carbohydrate metabolism > plastidial glycolysis
